Glycine biosynthesis in Spiroplasma corruscae

Class: Amino-acid biosynthesis. Proteins placed by automatic annotation (unreviewed entries).

Sub-pathway: glycine from L-serine
Step 1 of 1: glycine hydroxymethyltransferase (EC 2.1.2.1). Genes: glyA (SCORR_v1c06470, A0A222EPG8)
  (6R)-5,10-methylene-5,6,7,8-tetrahydrofolate + glycine + H2O = (6S)-5,6,7,8-tetrahydrofolate + L-serine [RHEA:15481]
